# mitochondrial protein import pathway

Organism: Rattus rattus
Source: Rat Genome Database Pathway Ontology annotations
Evidence codes: ISO sequence orthology

Mitochondria are essential organelles that provide most of the ATP fuel for the cell, are the site of several important metabolic pathways and play essential roles in calcium storage, signaling and apoptosis. Of the many proteins involved, only 13 are encoded in the mammalian mitochondrial DNA. The remaining ~99% of mitochondrial proteins are translocated from the cytosol via a complex, multicomponent pathway system. Mitochondria-encoded proteins are translocated from the mitochondrial matrix into the inner mitochondrial membrane by a single system.

Genes annotated directly (6):
- Apool (apolipoprotein O like): contributes to, ISO PMID:23109542
- Chchd3 (coiled-coil-helix-coiled-coil-helix domain containing 3): contributes to, ISO PMID:23109542
- Chchd6 (coiled-coil-helix-coiled-coil-helix domain containing 6): contributes to, ISO PMID:23109542
- Immt (inner membrane mitochondrial protein): contributes to, ISO PMID:23109542
- Micos10 (mitochondrial contact site and cristae organizing system subunit 10): contributes to, ISO PMID:23109542
- Oxa1l (OXA1L mitochondrial inner membrane insertase): ISO PMID:25633533

Further genes annotated to more specific terms (34):
- Immp1l (inner mitochondrial membrane peptidase subunit 1)
- Grpel1 (GrpE like 1, mitochondrial)
- Timm13 (translocase of inner mitochondrial membrane 13)
- Timm21 (translocase of inner mitochondrial membrane 21)
- Timm8a (translocase of inner mitochondrial membrane 8A)
- Tomm7 (translocase of outer mitochondrial membrane 7)
- Tomm40 (translocase of outer mitochondrial membrane 40)
- Tomm5 (translocase of outer mitochondrial membrane 5)
- Mtx1 (metaxin 1)
- Chchd4 (coiled-coil-helix-coiled-coil-helix domain containing 4)
- Timm8b (translocase of inner mitochondrial membrane 8 homolog B)
- Timm10 (translocase of inner mitochondrial membrane 10)
- Timm44 (translocase of inner mitochondrial membrane 44)
- Pmpcb (peptidase, mitochondrial processing subunit beta)
- Timm50 (translocase of inner mitochondrial membrane 50)
- Timm17a (translocase of inner mitochondrial membrane 17A)
- Hspa9 (heat shock protein family A (Hsp70) member 9)
- Gfer (growth factor, augmenter of liver regeneration)
- Timm22 (translocase of inner mitochondrial membrane 22)
- Mipep (mitochondrial intermediate peptidase)
- Tomm6 (translocase of outer mitochondrial membrane 6)
- Xpnpep3 (X-prolyl aminopeptidase 3)
- Tomm22 (translocase of outer mitochondrial membrane 22)
- Pmpca (peptidase, mitochondrial processing subunit alpha)
- Grpel2 (GrpE like 2, mitochondrial)
- Tomm20 (translocase of outer mitochondrial membrane 20)
- Samm50 (SAMM50 sorting and assembly machinery component)
- Mtx2 (metaxin 2)
- Immp2l (inner mitochondrial membrane peptidase subunit 2)
- Romo1 (reactive oxygen species modulator 1)
- Timm10b (translocase of inner mitochondrial membrane 10B)
- Tomm70 (translocase of outer mitochondrial membrane 70)
- Dnajc19 (DnaJ heat shock protein family (Hsp40) member C19)
- Timm9 (translocase of inner mitochondrial membrane 9)

Identifier: PW:0001962
Parent terms: is a protein transport pathway; part of mitochondria homeostasis pathway
Child terms with annotated genes: presequence pathway of mitochondrial protein import (22); carrier pathway of mitochondrial protein import (11); intermembrane space assembly pathway of mitochondrial protein import (3); beta-barrel pathway of mitochondrial protein import (15); alpha-helical insertion pathway of mitochondrial protein import (1)
